Peptidoglycan biosynthesis in Planktothrix rubescens
Subsystem of Planktothrix_rubescens_NIVA-CYA_407_net_KBase_model (jackmeersman/ComputationalBiologyResearch), a genome-scale metabolic model of Planktothrix rubescens. It holds 7 reactions and 5 genes.
The model file names no subsystems; reactions are grouped by the subsystem or pathway that their identifiers have in BiGG, VMH, KEGG or MetaCyc, so a group may be only a fragment of its pathway.

reaction | equation | compartment | EC | gene rule | PMID
rxn02009_c0: UDP N acetylmuramoyl L alanyl D glutamate L lysine gamma ligase ADP forming | ATP + L-Lysine + UDP-N-acetylmuramoyl-L-alanyl-D-glutamate <-> ADP + Phosphate + H+ + UDP-N-acetylmuramoyl-L-alanyl-D-glutamyl-L-lysine | cytosol_0 | 6.3.2.7 | kb|g.208432.CDS.4874 | -
rxn03901_c0: Undecaprenyl-diphosphate phosphohydrolase | H2O + Bactoprenyl diphosphate -> Phosphate + 2 H+ + Undecaprenylphosphate | cytosol_0 | 3.6.1.27 | kb|g.208432.CDS.1456 | -
rxn03903_c0: UDPMurAcoyl L Ala D gamma Glu L Lys D Ala D Ala undecaprenyl phosphate phospho N acetylmuramoyl pentapeptide transferase | Undecaprenylphosphate + UDPMurAc(oyl-L-Ala-D-gamma-Glu-L-Lys-D-Ala-D-Ala) <-> UMP + MurAc(oyl-L-Ala-D-gamma-Glu-L-Lys-D-Ala-D-Ala)-diphospho- undecaprenol | cytosol_0 | 2.7.8.13 | kb|g.208432.CDS.1424 | -
rxn03904_c0: UDP N acetylmuramoyl L alanyl gamma D glutamyl meso 2 6 diaminopimeloyl D alanyl D alanine undecaprenyl phosphate phospho N acetylmuramoyl pentapeptide transferase | Undecaprenylphosphate + UDP-N-acetylmuramoyl-L-alanyl-D-glutamyl-6-carboxy-L-lysyl-D-alanyl- D-alanine <-> UMP + Undecaprenyl-diphospho-N-acetylmuramoyl-L-alanyl-D-glutamyl-meso-2-6-diaminopimeloyl-D-alanyl-D-alanine | cytosol_0 | 2.7.8.13 | kb|g.208432.CDS.1424 | -
rxn03408_c0: UDP N acetyl D glucosamine undecaprenyl diphospho N acetylmuramoyl L alanyl gamma D glutamyl meso 2 6 diaminopimeloyl D alanyl D alanine 4 beta N acetylglucosaminlytransferase | UDP-N-acetylglucosamine + Undecaprenyl-diphospho-N-acetylmuramoyl-L-alanyl-D-glutamyl-meso-2-6-diaminopimeloyl-D-alanyl-D-alanine <-> UDP + Undecaprenyl-diphospho-N-acetylmuramoyl--N-acetylglucosamine-L-ala-D-glu-meso-2-6-diaminopimeloyl-D-ala-D-ala | cytosol_0 | 2.4.1.227 | kb|g.208432.CDS.3163 | -
rxn03933_c0: UDP N acetyl D glucosamine N acetyl alpha D muramyloyl L Ala gamma D Glu L Lys D Ala D Ala diphosphoundecaprenol 4 beta N acetylglucosaminlytransferase | UDP-N-acetylglucosamine + MurAc(oyl-L-Ala-D-gamma-Glu-L-Lys-D-Ala-D-Ala)-diphospho- undecaprenol <-> UDP + Undecaprenyl-diphospho-N-acetylmuramoyl-(N-acetylglucosamine)-L-alanyl-gamma-D-glutamyl-L-lysyl-D-alanyl-D-alanine | cytosol_0 | 2.4.1.227 | kb|g.208432.CDS.3163 | -
rxn03407_c0: Undecaprenyl diphospho N acetylmuramoyl N acetylglucosamine L alanyl gamma D glutamyl L lysyl D alanyl D alanine ammonia ligase ADP forming | ATP + NH3 + Undecaprenyl-diphospho-N-acetylmuramoyl-(N-acetylglucosamine)-L-alanyl-gamma-D-glutamyl-L-lysyl-D-alanyl-D-alanine -> ADP + Phosphate + H+ + Undecaprenyl-diphospho-N-acetylmuramoyl-(N-acetylglucosamine)-L-alanyl-D-isoglutaminyl-L-lysyl-D-alanyl-D-alanine | cytosol_0 | 6.3.5.- | kb|g.208432.CDS.3707 | -

Genes: kb|g.208432.CDS.3163, kb|g.208432.CDS.1424, kb|g.208432.CDS.4874, kb|g.208432.CDS.3707, kb|g.208432.CDS.1456